# Oxidative phosphorylation - Dickeya dadantii 3937
KEGG pathway ddd00190
Organism: Dickeya dadantii 3937 (Prokaryotes > Bacteria > Enterobacteria > Dickeya)
The steps and any description are KEGG's general ones. This genome's genes are matched to them by orthology.
Class: Metabolism > Energy metabolism

## Reactions
  Succinate + Quinone => Fumarate + Hydroquinone. Quinone + Succinate <=> Hydroquinone + Fumarate (R02164, EC 1.3.5.1). Catalysed by succinate dehydrogenase flavoprotein subunit: sdhA (Dda3937_01537); succinate dehydrogenase iron-sulfur subunit: sdhB (Dda3937_01536); succinate dehydrogenase cytochrome b subunit: sdhC (Dda3937_01539); succinate dehydrogenase membrane anchor subunit: sdhD (Dda3937_01538); succinate dehydrogenase flavoprotein subunit: frdA (Dda3937_02147); succinate dehydrogenase iron-sulfur subunit: frdB (Dda3937_02146); succinate dehydrogenase subunit C: frdC (Dda3937_02145); succinate dehydrogenase subunit D: frdD (Dda3937_02144).
  Ubiquinone + NADH + H+ => Ubiquinol + NAD+. Ubiquinone + NADH + H+ + 4 H+ <=> Ubiquinol + NAD+ + 4 H+ (R11945, EC 7.1.1.2). Catalysed by NADH-quinone oxidoreductase subunit A: nuoA (Dda3937_04294); NADH-quinone oxidoreductase subunit B: nuoB (Dda3937_01797); NADH-quinone oxidoreductase subunit E: nuoE (Dda3937_01799); NADH-quinone oxidoreductase subunit F: nuoF (Dda3937_01800); NADH-quinone oxidoreductase subunit G: nuoG (Dda3937_01801); NADH-quinone oxidoreductase subunit H: nuoH (Dda3937_01802); NADH-quinone oxidoreductase subunit I: nuoI (Dda3937_01803); NADH-quinone oxidoreductase subunit J: nuoJ (Dda3937_01804); NADH-quinone oxidoreductase subunit K: nuoK (Dda3937_01805); NADH-quinone oxidoreductase subunit L: nuoL (Dda3937_01806); NADH-quinone oxidoreductase subunit M: nuoM (Dda3937_01807); NADH-quinone oxidoreductase subunit N: nuoN (Dda3937_01808); NADH-quinone oxidoreductase subunit C/D: nuoC (Dda3937_01798).

## Other genes on the map
  ndh (Dda3937_02260): respiratory NADH dehydrogenase 2/cupric reductase [K03885; EC 1.6.5.9]
  cyoE (Dda3937_01972): protoheme IX farnesyltransferase [K02257; EC 2.5.1.141]
  cyoD (Dda3937_01973): cytochrome o ubiquinol oxidase subunit IV [K02300]
  cyoC (Dda3937_01974): cytochrome o ubiquinol oxidase subunit III [K02299]
  cyoB (Dda3937_01975): cytochrome o ubiquinol oxidase subunit I [K02298; EC 7.1.1.3]
  cyoA (Dda3937_01976): cytochrome o ubiquinol oxidase subunit II [K02297; EC 7.1.1.3]
  Dda3937_03757: putative Cytochrome bd2, subunit I [K00425; EC 7.1.1.7]
  cydA (Dda3937_01531): Cytochrome d ubiquinol oxidase subunit I [K00425; EC 7.1.1.7]
  Dda3937_03758: putative Cytochrome bd2, subunit II [K00426; EC 7.1.1.7]
  cydB (Dda3937_01883): Cytochrome d ubiquinol oxidase subunit II [K00426; EC 7.1.1.7]
  ybgT (Dda3937_01882): Putative outer membrane lipoprotein [K00424; EC 7.1.1.7]
  atpA (Dda3937_00147): F1 sector of membrane-bound ATP synthase, alpha subunit [K02111; EC 7.1.2.2, 7.2.2.1]
  atpD (Dda3937_00145): F1 sector of membrane-bound ATP synthase, beta subunit [K02112; EC 7.1.2.2, 7.2.2.1]
  atpG (Dda3937_00146): F1 sector of membrane-bound ATP synthase, gamma subunit [K02115]
  atpH (Dda3937_00148): F1 sector of membrane-bound ATP synthase, delta subunit [K02113]
  atpC (Dda3937_00144): F1 sector of membrane-bound ATP synthase, epsilon subunit [K02114]
  atpB (Dda3937_00151): F0 sector of membrane-bound ATP synthase, subunit a [K02108]
  atpF (Dda3937_00149): F0 sector of membrane-bound ATP synthase, subunit b [K02109]
  atpE (Dda3937_00150): F0 sector of membrane-bound ATP synthase, subunit c [K02110]
  ppa (Dda3937_00169): inorganic pyrophosphatase [K01507; EC 3.6.1.1]
  ppk (Dda3937_01691): polyphosphate kinase, component of RNA degradosome [K00937; EC 2.7.4.1]

## Modules complete in this genome
  Fumarate reductase, prokaryotes (M00150)
  Cytochrome bd ubiquinol oxidase (M00153)
  NADH:quinone oxidoreductase, prokaryotes (M00144)
  Succinate dehydrogenase, prokaryotes (M00149)
  Cytochrome o ubiquinol oxidase (M00417)
  F-type ATPase, prokaryotes and chloroplasts (M00157)
